RNA biosynthesis > RNA polymerase III-dependent transcription > TFIIIe transcription factor complex
Brassica napus, MapMan bin assignment (PLAZA 5.0)

Identifier: 15.4.5
Parent bin: RNA biosynthesis > RNA polymerase III-dependent transcription
Child terms with annotated genes: RNA biosynthesis > RNA polymerase III-dependent transcription > TFIIIe transcription factor complex > component RPC82 (3); RNA biosynthesis > RNA polymerase III-dependent transcription > TFIIIe transcription factor complex > component RPC34 (4); RNA biosynthesis > RNA polymerase III-dependent transcription > TFIIIe transcription factor complex > component RPC31 (4)

RNA biosynthesis > RNA polymerase III-dependent transcription > TFIIIe transcription factor complex > component RPC82 (3):
A06p28000, C03p65870, C08p23970

RNA biosynthesis > RNA polymerase III-dependent transcription > TFIIIe transcription factor complex > component RPC34 (4):
C09p07550, C07p43880, A06p34610, A09p06830

RNA biosynthesis > RNA polymerase III-dependent transcription > TFIIIe transcription factor complex > component RPC31 (4):
A02p24490, A07p06970, C02p38670, C07p10600
